One subsystem of Pfuscoglaucum (Penicillium-GEMs), a genome-scale metabolic model of Penicillium fuscoglaucum: 17 reactions and 20 genes.
The model file names no subsystems; reactions are grouped by the subsystem or pathway that their identifiers have in BiGG, VMH, KEGG or MetaCyc, so a group may be only a fragment of its pathway.

1. no name METG-ENZRXN
   elongator tRNAmet + ATP + L-methionine → diphosphate + an L-methionyl-[elongator tRNAmet] + AMP  (CCO-CYTOSOL)
   Genes: PfusFM041S019-1g04178

2. no name ENZRXN-16716
   a tRNAser + ATP + L-serine → AMP + an L-seryl-[tRNAser] + diphosphate  (CCO-CYTOSOL)
   Genes: PfusFM041S011-4g02780

3. no name PHES-ENZRXN
   L-phenylalanine + a tRNAphe + ATP → diphosphate + AMP + an L-phenylalanyl-[tRNAphe]  (CCO-CYTOSOL)
   Genes: PfusFM041S012-1g02841

4. no name ASNS-ENZRXN
   tRNAasn + ATP + L-asparagine → an L-asparaginyl-[tRNAasn] + diphosphate + AMP  (CCO-CYTOSOL)
   Genes: PfusFM041S025-1g04990

5. no name TYRS-ENZRXN
   ATP + a tRNAtyr + L-tyrosine → diphosphate + AMP + an L-tyrosyl-[tRNAtyr]  (CCO-CYTOSOL)
   Genes: PfusFM041S029-1g05681

6. no name VALS-ENZRXN
   ATP + L-valine + a tRNAval → an L-valyl-[tRNAval] + AMP + diphosphate  (CCO-CYTOSOL)
   Genes: PfusFM041S097-1g11183

7. no name ARGS-ENZRXN
   L-arginine + a tRNAarg + ATP → AMP + an L-arginyl-[tRNAarg] + diphosphate  (CCO-CYTOSOL)
   Genes: PfusFM041S006-2g01709

8. no name TRPS-ENZRXN
   a tRNAtrp + ATP + L-tryptophan → diphosphate + an L-tryptophanyl-[tRNAtrp] + AMP  (CCO-CYTOSOL)
   Genes: PfusFM041S133-1g12503

9. no name PROS-ENZRXN
   ATP + a tRNApro + L-proline → AMP + diphosphate + an L-prolyl-[tRNApro]  (CCO-CYTOSOL)
   Genes: PfusFM041S088-1g10689

10. no name ASPS-ENZRXN
   ATP + tRNAasp + L-aspartate → AMP + an L-aspartyl-[tRNAasp] + diphosphate  (CCO-CYTOSOL)
   Genes: PfusFM041S007-2g01969 or PfusFM041S076-1g10040 or PfusFM041S131-1g12440

11. no name LEUS-ENZRXN
   ATP + L-leucine + a tRNAleu → AMP + an L-leucyl-[tRNAleu] + diphosphate  (CCO-CYTOSOL)
   Genes: PfusFM041S014-2g03339 or PfusFM041S082-1g10354

12. no name HISS-ENZRXN
   L-histidine + ATP + a tRNAhis → an L-histidyl-[tRNAhis] + diphosphate + AMP  (CCO-CYTOSOL)
   Genes: PfusFM041S014-2g03298

13. no name ILES-ENZRXN
   a tRNAile + ATP + L-isoleucine → an L-isoleucyl-[tRNAile] + diphosphate + AMP  (CCO-CYTOSOL)
   Genes: PfusFM041S041-1g07141

14. no name CYSS-ENZRXN
   L-cysteine + ATP + a tRNAcys → an L-cysteinyl-[tRNAcys] + diphosphate + AMP  (CCO-CYTOSOL)
   Genes: PfusFM041S005-3g01479

15. no name ENZRXN-15097
   ATP + L-glutamine + a tRNAgln → diphosphate + AMP + an L-glutaminyl-[tRNAgln]  (CCO-CYTOSOL)
   Genes: PfusFM041S001-2g00410

16. no name LYSS-ENZRXN
   ATP + L-lysine + a tRNAlys → diphosphate + AMP + an L-lysyl-[tRNAlys]  (CCO-CYTOSOL)
   Genes: PfusFM041S015-1g03423

17. no name THRS-ENZRXN
   L-threonine + a tRNAthr + ATP → diphosphate + AMP + an L-threonyl-[tRNAthr]  (CCO-CYTOSOL)
   Genes: PfusFM041S039-2g06920

Subsystem: tRNA charging